AGORA2 Anaerostipes hadrus ERR1022288: Propanoate metabolism
Organism: Anaerostipes hadrus ERR1022288
3 reactions and 6 genes.

reaction | equation | compartment | EC | gene rule | PMID
OBTFL: 2-Oxobutanoate formate lyase | 2-Oxobutanoate + CoA => Formate + Propanoyl-CoA | cytosol | 2.3.1.54 | ERR1022288.contigs.RAST.CDS.549 or ERR1022288.contigs.RAST.CDS.1049 or ERR1022288.contigs.RAST.CDS.2301 or ERR1022288.contigs.RAST.CDS.1563 | -
PTA2: Phosphate acetyltransferase | phosphate + Propanoyl-CoA => CoA + Propanoyl phosphate | cytosol | 2.3.1.8 | ERR1022288.contigs.RAST.CDS.1263 | -
PPAKr: Propionate kinase | ADP + Propanoyl phosphate <=> ATP + Propionate | cytosol | 2.7.2.1 | ERR1022288.contigs.RAST.CDS.1262 | -